Pyridoxal 5'-phosphate biosynthesis in Streptomyces montanus

Class: Cofactor biosynthesis. Proteins placed by automatic annotation (unreviewed entries).

Member: pyridoxal 5'-phosphate synthase (glutamine hydrolyzing) (EC 4.3.3.6). Genes: pdxS (FE633_27095, A0A5R9FUP3)
  aldehydo-D-ribose 5-phosphate + D-glyceraldehyde 3-phosphate + L-glutamine = pyridoxal 5'-phosphate + L-glutamate + phosphate + 3 H2O + H(+) [RHEA:31507]
Member: pyridoxal 5'-phosphate synthase (glutamine hydrolyzing) (EC 4.3.3.6); glutaminase (EC 3.5.1.2). Genes: pdxT (FE633_27090, A0A5R9FRT9)
  aldehydo-D-ribose 5-phosphate + D-glyceraldehyde 3-phosphate + L-glutamine = pyridoxal 5'-phosphate + L-glutamate + phosphate + 3 H2O + H(+) [RHEA:31507]
  L-glutamine + H2O = L-glutamate + NH4(+) [RHEA:15889]
